Rett syndrome
Organism: Danio rerio. WikiPathways WP4312.
This pathway was inferred from Homo sapiens pathway WP4312.gpml (WP4312_r134292) with a 90.0% conversion rate.
Classified as: disease pathway; Rett syndrome; neuron

Protein - protein interaction between genes that are associated with Rett syndrome like phenotype according to the paper Ehrhart et al. 2018 "current developments in the genetics of Rett and Rett-like syndrome" Curr. Psy.

How the pathway is wired (the order is not curated; it follows the arrows of the diagram):
1. kcnj10a stimulates gabbr2 (Reactome R-HSA-1013011; GABA B receptor G-protein beta-gamma and Kir3 channel complex)
2. gnao1a inhibits SCN2A:SCN1A complex (Dopaminergic Synapse; KEGG Pathway map04728)
3. gnao1a stimulates gabbr2 (GABAergic Synapse; KEGG Pathway map04727)
4. SCN2A:SCN1A complex binds scn8ab (PMID 22905747)
5. SCN2A inhibits KCNQ2 (PMID 16464983)
6. impdh2 binds eif2b2 (In Caenorhabditis elegans)
7. stxbp1b -> htt (PMID 17500595)
8. htt cleaves GRIN2B (grin2ba) (Huntington Disease; KEGG Pathway map05016)
9. GRIN2B (grin2ba) binds grin2ab (Alcoholism; KEGG Pathway map05034)
10. GRIN2B (grin2ba) -- shank3a
11. shank3a -- syngap1b (PMID 27507650)
12. si:dkey-28e7.3 (hap1) binds gabrd (GABAergic synapse; KEGG Pathway map04727)
13. si:dkey-28e7.3 (hap1) binds htt (PMID 19262167)
14. si:dkey-28e7.3 (hap1) binds gabra3 (GABAergic synapse; KEGG Pathway map04727)
15. gabrd binds gabra3 (Nicotine addiction; KEGG Pathway map05033)
16. cdkl5 binds mecp2 (PMID 15917271)
17. mecp2 inhibits foxg1a (PMID 24662006)
18. mecp2 binds shank3a (PMID 24164323)
19. mecp2 leads to ncor1:tbl1x:gps2:TBL1XR1:ncor2 complex (PMID 27288453)
20. foxg1a stimulates kdm5ba (PMID 19623215)
21. foxg1a -> hdac1 (PMID 11238932)
22. hdac1 binds mecp2 (PMID 9620804)
23. hdac1 binds chd4a (PMID 9885572)
24. ncor1:tbl1x:gps2:TBL1XR1:ncor2 complex binds hdac5 (PMID 24920159)
25. hdac5 stimulates TBL1XR1 (PMID 23752268)
26. hdac5 stimulates chd4a (Viral carcinogenesis; KEGG Pathway map05203)
27. trrap stimulates hdac1 (PMID 10611234)
28. rhobtb2a binds braf (PMID 15752761)
29. satb2 binds hdac1 (PMID 18333962)
30. crk -> braf (map04722 is ID corresponding to name of PW.; KEGG Pathway Neurotrophin signaling pathway)
31. taf1b stimulates hdac1 (PMID 15136563)
32. taf1b stimulates chd4a (Reactome R-HSA-427359; SIRT1 negatively regulates rRNA expression)
33. actl6b stimulates hdac1 (PMID 21931736)
34. TCF4 stimulates braf
35. si:dkey-226m8.10 (LOC100001344) -- smarca4a + actl6b (PMID 22939629)
36. hivep2a binds TCF4 (PMID 26153216)
37. TCF4 inhibits ncor1:tbl1x:gps2:TBL1XR1:ncor2 complex (PMID 28295012)
38. TCF4 inhibits mef2ca (PMID 24058414)
39. mef2ca stimulates hdac5 (PMID 23752268)
40. smarca1 -- smarca4a (PMID 22939629)
41. smarca1 binds cecr2
42. smarca1 -- hdac8
43. hdac8 binds chd4a (Histone Deactylase complex found via Gene Ontology)
44. hdac8 binds hdac5 (Alcoholism; KEGG Pathway map05034)
45. si:ch211-207i1.2 (syne2a) -> smc1al (Reactome R-HSA-1221632; Meiotic synapsis pathway)
46. smc1al stimulates hdac8 (PMID 23752268)

Also drawn, without a connecting line: SRRM3:xab2 complex; eif2b2

Members (45): eif2b2, mecp2, taf1b, gabra3, ncor1, LOC100001344, mef2ca, hap1, foxg1a, satb2, tbl1x, gnao1a, srrm3, hdac5, gabbr2, scn8ab, kdm5ba, chd4a, smc1al, grin2ba, TCF4, hdac8, cdkl5, syngap1b, gabrd, shank3a, syne2a, hdac1, cecr2, braf, gps2, htt, smarca1, actl6b, impdh2, stxbp1b, hivep2a, smarca4a, ncor2, kcnj10a, grin2ab, xab2, trrap, rhobtb2a, crk

Diagram labels: NCoR complex
References:
- Grainger RJ et al. (2009) Physical and genetic interactions of yeast Cwc21p, an ortholog of human SRm300/SRRM2, suggest a role at the catalytic center of the spliceosome. RNA. PMID 19854871
- Potts RC et al. (2011) CHD5, a brain-specific paralog of Mi2 chromatin remodeling enzymes, regulates expression of neuronal genes. PLoS One. PMID 21931736
- Srivastava S et al. (2016) Loss-of-function variants in HIVEP2 are a cause of intellectual disability. Eur J Hum Genet. PMID 26153216
- Li J et al. (2016) Long-term potentiation modulates synaptic phosphorylation networks and reshapes the structure of the postsynaptic interactome. Sci Signal. PMID 27507650
- Jacob FD et al. (2009) Atypical Rett syndrome with selective FOXG1 deletion detected by comparative genomic hybridization: case report and review of literature. Eur J Hum Genet. PMID 19623215
- Liu H et al. (2017) Correlations between TBL1XR1 and recurrence of colorectal cancer. Sci Rep. PMID 28295012
- Kaltenbach LS et al. (2007) Huntingtin interacting proteins are genetic modifiers of neurodegeneration. PLoS Genet. PMID 17500595
- Myagmar BE et al. (2005) PARG1, a protein-tyrosine phosphatase-associated RhoGAP, as a putative Rap2 effector. Biochem Biophys Res Commun. PMID 15752761
- Xue Y et al. (1998) NURD, a novel complex with both ATP-dependent chromatin-remodeling and histone deacetylase activities. Mol Cell. PMID 9885572
- Kutney SN et al. (2004) A signaling role of histone-binding proteins and INHAT subunits pp32 and Set/TAF-Ibeta in integrating chromatin hypoacetylation and transcriptional repression. J Biol Chem. PMID 15136563
- Kuroda Y et al. (2002) Brain-specific expression of the nuclear actin-related protein ArpNalpha and its involvement in mammalian SWI/SNF chromatin remodeling complex. Biochem Biophys Res Commun. PMID 12437990
- Nan X et al. (1998) Transcriptional repression by the methyl-CpG-binding protein MeCP2 involves a histone deacetylase complex. Nature. PMID 9620804
- Oliva M et al. (2012) Sodium channels and the neurobiology of epilepsy. Epilepsia. PMID 22905747
- Yao J et al. (2001) The winged-helix protein brain factor 1 interacts with groucho and hes proteins to repress transcription. Mol Cell Biol. PMID 11238932
- Mari F et al. (2005) CDKL5 belongs to the same molecular pathway of MeCP2 and it is responsible for the early-onset seizure variant of Rett syndrome. Hum Mol Genet. PMID 15917271
- Joshi P et al. (2013) The functional interactome landscape of the human histone deacetylase family. Mol Syst Biol. PMID 23752268
- Chen J et al. (2014) Dysregulation of the IGF-I/PI3K/AKT/mTOR signaling pathway in autism spectrum disorders. Int J Dev Neurosci. PMID 24662006
- Forrest MP et al. (2013) Knockdown of human TCF4 affects multiple signaling pathways involved in cell survival, epithelial to mesenchymal transition and neuronal differentiation. PLoS One. PMID 24058414
- Waga C et al. (2014) Identification of two novel Shank3 transcripts in the developing mouse neocortex. J Neurochem. PMID 24164323
- McMahon SB et al. (2000) The essential cofactor TRRAP recruits the histone acetyltransferase hGCN5 to c-Myc. Mol Cell Biol. PMID 10611234
- Wu LL et al. (2009) Huntingtin associated protein 1 and its functions. Cell Adh Migr. PMID 19262167
- Havugimana PC et al. (2012) A census of human soluble protein complexes. Cell. PMID 22939629
- Banting GS et al. (2005) CECR2, a protein involved in neurulation, forms a novel chromatin remodeling complex with SNF2L. Hum Mol Genet. PMID 15640247
- Gyorgy AB et al. (2008) SATB2 interacts with chromatin-remodeling molecules in differentiating cortical neurons. Eur J Neurosci. PMID 18333962
- Guise AJ et al. (2014) Probing phosphorylation-dependent protein interactions within functional domains of histone deacetylase 5 (HDAC5). Proteomics. PMID 24920159
- Kearney JA et al. (2006) Severe epilepsy resulting from genetic interaction between Scn2a and Kcnq2. Hum Mol Genet. PMID 16464983
- Kyle SM et al. (2016) MeCP2 co-ordinates liver lipid metabolism with the NCoR1/HDAC3 corepressor complex. Hum Mol Genet. PMID 27288453
- A Côté-Biron et al. (2018) A249 Role of LRP6 in KRAS and BRAF mutated colorectal cancer https://doi.org/10.1093/jcag/gwy009.249. DOI 10.1093/jcag/gwy009.249